Acylcarnitine Trideca-3,5,7-trienoylcarnitine (SMP0124131, PW125587)

Organism: Homo sapiens
Category: Metabolic

Description
Trideca-3,5,7-trienoylcarnitine is an acylcarnitine. The general role of acylcarnitines is to transport acyl-groups, organic acids and fatty acids, from the cytoplasm into the mitochondria so that they can be broken down to produce energy. As part of this process, trideca-3,5,7-trienoic acid is first transported into the cell via the long-chain fatty acid transport protein 1 (FATP1). Once inside the cell it undergoes a reaction to form an acyl-CoA derivative called trideca-3,5,7-trienoyl-CoA. This reaction is facilitated by the long-chain fatty-acid CoA ligase 1 protein, which adds a CoA moiety to appropriate acyl groups. Many acyl-CoA groups will then further react with other zwitterionic compounds such as carnitine (to form acylcarnitines) and amino acids (to form acyl amides). The carnitine needed to form acylcarnitines inside the cell is transported into the cell by the organic cation/carnitine transporter 2. In forming an acylcarnitine derivative, trideca-3,5,7-trienoyl-CoA reacts with L-carnitine to form trideca-3,5,7-trienoylcarnitine. This reaction is catalyzed by carnitine O-palmitoyltransferase. This enzyme resides in the mitochondrial outer membrane. While this reaction takes place, the trideca-3,5,7-trienoylcarnitine is moved into the mitochondrial intermembrane space. Following the reaction, the newly synthesized acylcarnitine is transported into the mitochondrial matrix by a mitochondrial carnitine/acylcarnitine carrier protein found in the mitochondrial inner membrane. Once in the matrix, trideca-3,5,7-trienoylcarnitine can react with the carnitine O-palmitoyltransferase 2 enzyme found in the mitochondrial inner membrane to once again form trideca-3,5,7-trienoyl-CoA and L-carnitine. Trideca-3,5,7-trienoyl-CoA then enters into the mitochondrial beta-oxidation pathway to form aceytl-CoA. Acetyl-CoA can go on to enter the TCA cycle, or it can react with L-carnitine to form L-acetylcarnitine in a reaction catalyzed by Carnitine O-acetyltransferase. This reaction can occur in both directions, and L-acetylcarnitine and CoA can react to form acetyl-CoA and L-carnitine in certain circumstances. Finally, acetyl-CoA in the cytosol can be catalyzed by acetyl-CoA carboxylase 1 to form malonyl-CoA, which inhibits the action of carnitine O-palmitoyltransferase 1, thereby preventing trideca-3,5,7-trienoylcarnitine from forming and thereby preventing it from being transported into the mitochondria.

Reactions among these elements
1. Malonyl-CoA => Acetyl-CoA + Carbon dioxide; catalysed by Malonyl-CoA decarboxylase, mitochondrial (MLYCD)
2. Acetyl-CoA + L-Carnitine <=> L-Acetylcarnitine + Coenzyme A; catalysed by Carnitine O-acetyltransferase (CRAT)
3. L-Acetylcarnitine + L-Carnitine => Acetyl-CoA + Coenzyme A; catalysed by Carnitine O-acetyltransferase (CRAT)
4. Acetyl-CoA => Malonyl-CoA; catalysed by Acetyl-CoA carboxylase 1 (ACACA)

Proteins
Carnitine O-palmitoyltransferase 1, liver isoform (CPT1A, P50416); Long-chain fatty acid transport protein 1 (SLC27A1, Q6PCB7); Mitochondrial carnitine/acylcarnitine carrier protein (SLC25A20, O43772); Long-chain-fatty-acid--CoA ligase 1 (ACSL1, P33121); Acetyl-CoA carboxylase 1 (ACACA, Q13085); Malonyl-CoA decarboxylase, mitochondrial (MLYCD, O95822); Carnitine O-palmitoyltransferase 2, mitochondrial (CPT2, P23786); Carnitine O-acetyltransferase (CRAT, P43155); Transporter

Genes in the diagram
SLC22A5

Compounds and other labels in the diagram
Acetyl-CoA; Adenosine monophosphate; Adenosine triphosphate; Biotin; Carbon dioxide; Coenzyme A; Fatty Acids; L-Acetylcarnitine; L-Carnitine; Magnesium; Malonyl-CoA; Manganese; Pyrophosphate

References
PMID 1607358, PMID 8584017, PMID 14702039, PMID 12189492, PMID 7892212